L-arginine biosynthesis in Actinomadura citrea

Class: Amino-acid biosynthesis. Proteins placed by automatic annotation (unreviewed entries).

Sub-pathway: N(2)-acetyl-L-ornithine from L-glutamate
Step 1 of 4: amino-acid N-acetyltransferase (EC 2.3.1.1); glutamate N-acetyltransferase (EC 2.3.1.35). Genes: argJ (BJ999_003787, A0A7Y9KDM5)
  L-glutamate + acetyl-CoA = N-acetyl-L-glutamate + CoA + H(+) [RHEA:24292]
  N(2)-acetyl-L-ornithine + L-glutamate = N-acetyl-L-glutamate + L-ornithine [RHEA:15349]
Step 2 of 4: acetylglutamate kinase (EC 2.7.2.8). Genes: argB (BJ999_003788, A0A7Y9KC02)
  N-acetyl-L-glutamate + ATP = N-acetyl-L-glutamyl 5-phosphate + ADP [RHEA:14629]
Step 3 of 4: N-acetyl-gamma-glutamyl-phosphate reductase (EC 1.2.1.38). Genes: argC (BJ999_003786, A0A7Y9GE34), argC (BJ999_006776, A0A7Y9KGB7)
  N-acetyl-L-glutamate 5-semialdehyde + phosphate + NADP(+) = N-acetyl-L-glutamyl 5-phosphate + NADPH + H(+) [RHEA:21588]
Step 4 of 4: acetylornithine transaminase (EC 2.6.1.11). Genes: argD (BJ999_003789, A0A7Y9KF06)
  N(2)-acetyl-L-ornithine + 2-oxoglutarate = N-acetyl-L-glutamate 5-semialdehyde + L-glutamate [RHEA:18049]

Sub-pathway: carbamoyl phosphate from bicarbonate
Step 1 of 1: carbamoyl-phosphate synthase (glutamine-hydrolyzing) (EC 6.3.5.5). Genes: carA (BJ999_002903, A0A7Y9KB69)
  hydrogencarbonate + L-glutamine + 2 ATP + H2O = carbamoyl phosphate + L-glutamate + 2 ADP + phosphate + 2 H(+) [RHEA:18633]
  L-glutamine + H2O = L-glutamate + NH4(+) [RHEA:15889]
Step 1 of 1: carbamoyl-phosphate synthase (glutamine-hydrolyzing) (EC 6.3.5.5); carbamoyl-phosphate synthase (ammonia) (EC 6.3.4.16). Genes: carB (BJ999_002904, A0A7Y9KE18)
  hydrogencarbonate + L-glutamine + 2 ATP + H2O = carbamoyl phosphate + L-glutamate + 2 ADP + phosphate + 2 H(+) [RHEA:18633]
  hydrogencarbonate + NH4(+) + 2 ATP = carbamoyl phosphate + 2 ADP + phosphate + 2 H(+) [RHEA:18029]

Sub-pathway: L-arginine from L-ornithine and carbamoyl phosphate
Step 2 of 3: argininosuccinate synthase (EC 6.3.4.5). Genes: argG (BJ999_004806, A0A7Y9GFT9)
  L-citrulline + L-aspartate + ATP = 2-(N(omega)-L-arginino)succinate + AMP + diphosphate + H(+) [RHEA:10932]
Step 3 of 3: argininosuccinate lyase (EC 4.3.2.1). Genes: argH (BJ999_003792, A0A7Y9GBS4)
  2-(N(omega)-L-arginino)succinate = fumarate + L-arginine [RHEA:24020]

Not placed at a step:
Other members. Genes: argR (BJ999_003791, A0A7Y9KDI7)
